A KEGG organism pathway
Organism: Chionomys nivalis (European snow vole) (Eukaryotes > Animals > Mammals > Rodents)
Projected from a reference pathway through KEGG orthologs, so not all of it need apply to this organism.
Only part of this genome's gene assignments is listed here.

## Interactions and regulation (reference wiring, genes placed by orthology)
- 130881613 [GNAS] activates Adcy1 group (Adcy1, Adcy2, Adcy3, Adcy4, Adcy5, Adcy6, Adcy7, Adcy8, Adcy9).
- Adcy1 group activates 3',5'-Cyclic AMP.
- 3',5'-Cyclic AMP activates Prkaca/Prkacb.
- Prkaca/Prkacb activates Pax8 and Creb1 group (Creb1, Atf2, Atf4, Creb3l2, Creb3l1, Creb3, Creb3l4, Creb5, Atf6b, 130876082 [CREB3], 130876108 [CREB3]).
- Creb1 group induces expression of Tg.
- Pax8 induces expression of Tg.
- 130879335 [GNAQ] activates Plcb3 group (Plcb3, Plcb4, Plcb1, Plcb2).
- Plcb3 group activates Diacylglycerol and D-myo-Inositol 1,4,5-trisphosphate.
- D-myo-Inositol 1,4,5-trisphosphate activates Itpr1/Itpr2.
- Diacylglycerol activates Prkca/Prkcb/Prkcg.
- Prkca/Prkcb/Prkcg activates Pax8 and Creb1 group.
- 130877825 [ASGR1] binds Tg.
- Duoxa2 activates Duox1/Duox2.
- 3-Iodo-L-tyrosine binds Tg.
- 3,5-Diiodo-L-tyrosine binds Tg.
- Triiodothyronine binds Tg.
- Thyroxine binds Tg.
- Lrp2 binds Tg.

## Genes
- Gsr (130863040): glutathione reductase (NADPH) [K00383; EC 1.8.1.7]
- Tpo (130880242): thyroid peroxidase [K00431; EC 1.11.1.8]
- Gpx1 (130873229): glutathione peroxidase [K00432; EC 1.11.1.9]
- Gpx3 (130876713): glutathione peroxidase [K00432; EC 1.11.1.9]
- Gpx2 (130882857): glutathione peroxidase [K00432; EC 1.11.1.9]
- Gpx7 (130883835): glutathione peroxidase [K00432; EC 1.11.1.9]
- Gpx5 (130886007): glutathione peroxidase [K00432; EC 1.11.1.9]
- Gpx6 (130886024): glutathione peroxidase [K00432; EC 1.11.1.9]
- Gpx8 (130887407): glutathione peroxidase [K00432; EC 1.11.1.9]
- Fxyd2 (130872794): sodium/potassium-transporting ATPase subunit gamma (FXYD domain-containing ion transport regulator 2) [K01538]
- Atp1b4 (130867955): sodium/potassium-transporting ATPase subunit beta [K01540]
- Atp1b3 (130872947): sodium/potassium-transporting ATPase subunit beta [K01540]
- Atp1b1 (130874277): sodium/potassium-transporting ATPase subunit beta [K01540]
- Atp1b2 (130878319): sodium/potassium-transporting ATPase subunit beta [K01540]
- Prkca (130876971): classical protein kinase C alpha type [K02677; EC 2.7.11.13]
- Prkaca (130863702): protein kinase A [K04345; EC 2.7.11.11]
- Prkacb (130889394): protein kinase A [K04345; EC 2.7.11.11]
- Atf4 (130888772): cyclic AMP-dependent transcription factor ATF-4 [K04374]
- Atf2 (130864646): cyclic AMP-dependent transcription factor ATF-2 [K04450]
- 130881613: guanine nucleotide-binding protein G(s) subunit alpha [K04632]
- 130879335: guanine nucleotide-binding protein G(q) subunit alpha [K04634]
- Itpr1 (130869356): inositol 1,4,5-triphosphate receptor type 1 [K04958]
- Itpr2 (130888731): inositol 1,4,5-triphosphate receptor type 2 [K04959]
- Tshb (130890210): thyrotropin subunit beta [K05251]
- Plcb3 (130879697): phosphatidylinositol phospholipase C, beta [K05858; EC 3.1.4.11]
- Plcb4 (130881153): phosphatidylinositol phospholipase C, beta [K05858; EC 3.1.4.11]
- Plcb1 (130881178): phosphatidylinositol phospholipase C, beta [K05858; EC 3.1.4.11]
- Plcb2 (130881701): phosphatidylinositol phospholipase C, beta [K05858; EC 3.1.4.11]
- Creb1 (130864321): cyclic AMP-responsive element-binding protein 1 [K05870]
- Lrp2 (130864655): low density lipoprotein-related protein 2 [K06233]
- Adcy1 (130875491): adenylate cyclase 1 [K08041; EC 4.6.1.1]
- Adcy2 (130887307): adenylate cyclase 2 [K08042; EC 4.6.1.1]
- Adcy3 (130873203): adenylate cyclase 3 [K08043; EC 4.6.1.1]
- Adcy4 (130885219): adenylate cyclase 4 [K08044; EC 4.6.1.1]
- Adcy5 (130871078): adenylate cyclase 5 [K08045; EC 4.6.1.1]
- Adcy6 (130888520): adenylate cyclase 6 [K08046; EC 4.6.1.1]
- Adcy7 (130863342): adenylate cyclase 7 [K08047; EC 4.6.1.1]
- Adcy8 (130888580): adenylate cyclase 8 [K08048; EC 4.6.1.1]
- Adcy9 (130876878): adenylate cyclase 9 [K08049; EC 4.6.1.1]
- Cga (130888219): glycoprotein hormones alpha chain [K08522]
- Creb5 (130879277): cyclic AMP-responsive element-binding protein 5 [K09047]
- 130876082: cyclic AMP-responsive element-binding protein 3 [K09048]
- 130876108: cyclic AMP-responsive element-binding protein 3 [K09048]
- Creb3l2 (130879071): cyclic AMP-responsive element-binding protein 3 [K09048]
- Creb3l1 (130881356): cyclic AMP-responsive element-binding protein 3 [K09048]
- Creb3 (130888190): cyclic AMP-responsive element-binding protein 3 [K09048]
- Creb3l4 (130889670): cyclic AMP-responsive element-binding protein 3 [K09048]
- Atf6b (130862206): cyclic AMP-dependent transcription factor ATF-6 beta [K09049]
- Pax8 (130864520): paired box protein 8 [K09293]
- Foxe3 (130884489): forkhead box protein E [K09398]
- Foxe1 (130887721): forkhead box protein E [K09398]
- Hsp90b1 (130866322): heat shock protein 90kDa beta [K09487]
- Hspa5 (130864438): endoplasmic reticulum chaperone BiP [K09490; EC 5.6.1.10]
- Pdia4 (130875495): protein disulfide-isomerase A4 [K09582; EC 5.3.4.1]
- 130877825: asialoglycoprotein receptor 1 [K10063]
- Tg (130888788): thyroglobulin [K10809]
- Duox1 (130881140): dual oxidase [K13411; EC 1.6.3.1, 1.11.1.-]
- Duox2 (130881418): dual oxidase [K13411; EC 1.6.3.1, 1.11.1.-]
- Slc26a4 (130882662): solute carrier family 26 (sodium-independent chloride/iodide transporter), member 4 [K14702]
- Iyd (130870009): iodotyrosine deiodinase [K17231; EC 1.21.1.1]
- Duoxa2 (130881945): dual oxidase maturation factor 2 [K17232]
- Prkcb (130879156): classical protein kinase C beta type [K19662; EC 2.7.11.13]
- Prkcg (130869888): classical protein kinase C gamma type [K19663; EC 2.7.11.13]
- Ttr (130886913): transthyretin [K20731]

The pathway described above: Thyroid hormone synthesis - Chionomys nivalis (European snow vole)
KEGG pathway cnl04918
Class: Organismal Systems > Endocrine system

Thyroid hormones triiodothyronine (T3) and thyroxine (T4) are essential for normal development, growth and metabolic homeostasis in all vertebrates, and synthesized in the thyroid gland. The functional unit of the thyroid gland is the follicle, delimited by a monolayer of thyrocytes. Polarized thyrocytes surround the follicular lumen; with their basal and apical surfaces facing the bloodstream and the lumen, respectively. To synthesize thyroid hormones, thyrocytes take up iodide at their basal side and concentrate it into the lumen. They also secrete in this lumen the specialized protein thyroglobulin (TG) which serves as a store for the hormones. In the follicular lumen oxidation of iodine, iodination of tyrosines (MIT, 3-monoiodotyrosine; DIT, 3,5-diiodotyrosine) and coupling of iodotyrosines takes place on tyrosine residues in TG, resulting in T3 and T4 synthesis. Iodinated TG is resorbed through the apical membrane and degraded to form T3/T4 in lysosomes; the T3/T4 is then secreted through the basal membrane.
